RNA processing > pre-RNA splicing > U2-type-intron-specific major spliceosome > U1/U2/U4/U5-associated Sm accessory ribonucleoprotein complex > component Sm-B
Zea mays, MapMan bin assignment (MapMan store resource 537)

Identifier: 16.1.1.6.1
Parent bin: RNA processing > pre-RNA splicing > U2-type-intron-specific major spliceosome > U1/U2/U4/U5-associated Sm accessory ribonucleoprotein complex

Genes assigned to this bin (2):
- LOC100272538 (small nuclear ribonucleoprotein-associated protein B)
- LOC100282140 (small nuclear ribonucleoprotein-associated protein B)
